Alanine, aspartate and glutamate metabolism - Bulleidia sp. zg-1006
KEGG pathway bull00250
Organism: Bulleidia sp. zg-1006 (Prokaryotes > Bacteria > other Bacillota > Bulleidia)
The steps and any description are KEGG's general ones. This genome's genes are matched to them by orthology.
Class: Metabolism > Amino acid metabolism

Reactions
* L-Glutamate <=> Ammonia + 2-Oxoglutarate. L-Glutamate + NADP+ + H2O <=> 2-Oxoglutarate + Ammonia + NADPH + H+ (R00248, EC 1.4.1.13, 1.4.1.4). Catalysed by glutamate dehydrogenase (NADP+): gdhA (JOS54_00165); glutamate synthase (NADPH) small chain: JOS54_01565.
* L-Glutamine + 2-Oxoglutarate => L-Glutamate. 2 L-Glutamate + NADP+ <=> L-Glutamine + 2-Oxoglutarate + NADPH + H+ (R00114, EC 1.4.1.13). Catalysed by glutamate synthase (NADPH) small chain: JOS54_01565.
* L-Aspartate => L-Asparagine. ATP + L-Aspartate + Ammonia <=> AMP + Diphosphate + L-Asparagine (R00483, EC 6.3.1.1). Catalysed by aspartate--ammonia ligase: JOS54_07445.
